Pathway: Hormone signaling - Adelges cooleyi (spruce gall adelgid)
KEGG pathway acoo04081
Organism: Adelges cooleyi (spruce gall adelgid) (Eukaryotes > Animals > Insects > other Insecta)
The steps and any description are KEGG's general ones. This genome's genes are matched to them by orthology.
Class: Environmental Information Processing > Signaling molecules and interaction

## Interactions and regulation (reference wiring, genes placed by orthology)
- Galphaq group (Galphaq, Gbeta13F, Gbeta5, Ggamma30A, 126837337 [GNB5], 126844573 [GNB5]) activates Plc21C/norpA.
- Urodilatin activates 126833203 [NPR1]/126841077 [NPR1].
- 126833203 [NPR1]/126841077 [NPR1] activates 3',5'-Cyclic GMP.
- 3',5'-Cyclic GMP activates for/126846412 [PRKG1].
- Pdfr activates Galphaq group, Galphai group (Galphai, Galphao, Gbeta13F, Gbeta5, Ggamma30A, 126837337 [GNB5], 126844573 [GNB5]) and Galphas group (Galphas, Gbeta13F, Gbeta5, Ggamma30A, 126837337 [GNB5], 126844573 [GNB5]).
- Galphas group activates rut group (rut, Adcy2, Ac3, Adcy8, 126846110 [ADCY5]).
- rut group activates 3',5'-Cyclic AMP.
- 3',5'-Cyclic AMP activates Pka-C1 group (Pka-C1, 126839382 [PKA], 126845430 [PKA], 126846259 [PKA]).
- Galphai group inhibits rut group.
- L-Noradrenaline/L-Adrenaline activates 126842908 [ADRA1A].
- 126842908 [ADRA1A] activates Galphaq group.
- 126833648 [PRLHR] activates Galphaq group and Galphai group.
- Dopamine activates 126842884 [DRD1], Dop2R and the complex of 126842884 [DRD1] + Dop2R.
- Dop2R activates Galphai group.
- 126842884 [DRD1] activates Galphas group.
- 126842884 [DRD1] activates Galphaq group.
- 126842884 [DRD1] binds Dop2R.
- Galphai group activates Nos.
- 126843371 [JAK2] activates 126833935 [STAT5B].
- 126838730 [GHSR] activates Galphas group and Galphaq group.
- 3',5'-Cyclic AMP activates Epac.
- cta group (cta, Gbeta13F, Gbeta5, Ggamma30A, 126837337 [GNB5], 126844573 [GNB5]) activates Rho1/126836588 [RHOA].
- Src64B activates Pi3K92E/126838240 [PIK3R1_2_3].

## Genes
- Pi3K92E (126840889): phosphatidylinositol 4,5-bisphosphate 3-kinase catalytic subunit delta isoform [K00922; EC 2.7.1.153]
- 126838240: phosphatidylinositol 3-kinase regulatory subunit gamma isoform X1 [K02649]
- 126842908: adrenergic receptor alpha-1A [K04135]
- 126842884: dopamine receptor D1 [K04144]
- Dop2R (126840869): dopamine receptor D2 [K04145]
- 126838730: growth hormone secretagogue receptor [K04284]
- 126833648: prolactin releasing hormone receptor [K04314]
- 126839382: cAMP-dependent protein kinase catalytic subunit alpha-like [K04345; EC 2.7.11.11]
- Pka-C1 (126843555): cAMP-dependent protein kinase catalytic subunit 1 [K04345; EC 2.7.11.11]
- 126845430: cAMP-dependent protein kinase catalytic subunit alpha-like [K04345; EC 2.7.11.11]
- 126846259: cAMP-dependent protein kinase catalytic subunit alpha-like [K04345; EC 2.7.11.11]
- cta (126838339): guanine nucleotide-binding protein subunit alpha homolog [K04346]
- Epac (126846168): rap guanine nucleotide exchange factor 4 isoform X1 [K04351]
- 126843371: tyrosine-protein kinase hopscotch-like [K04447; EC 2.7.10.2]
- Rho1 (126835724): ras-like GTP-binding protein Rho1 isoform X1 [K04513]
- 126836588: ras-like GTP-binding protein rhoA [K04513]
- 126840270: insulin-like peptide receptor [K04527; EC 2.7.10.1]
- 126845544: insulin-like receptor [K04527; EC 2.7.10.1]
- Galphao (126845667): guanine nucleotide-binding protein G(o) subunit alpha [K04534]
- Gbeta13F (126839879): guanine nucleotide-binding protein G(I)/G(S)/G(T) subunit beta-1 [K04536]
- 126837337: guanine nucleotide-binding protein subunit beta-5a-like [K04539]
- Gbeta5 (126840496): guanine nucleotide-binding protein subunit beta-5a isoform X1 [K04539]
- 126844573: guanine nucleotide-binding protein subunit beta-5b-like [K04539]
- Ggamma30A (126841111): guanine nucleotide-binding protein G(I)/G(S)/G(O) subunit gamma-13 [K04547]
- Pdfr (126838544): corticotropin releasing hormone receptor 2 [K04579]
- Galphai (126836329): guanine nucleotide-binding protein G(i) subunit alpha [K04630]
- Galphas (126844343): guanine nucleotide-binding protein G(s) subunit alpha [K04632]
- Galphaq (126834258): guanine nucleotide-binding protein G(q) subunit alpha isoform X1 [K04634]
- sax (126836424): activin receptor type-1 [K04675; EC 2.7.11.30]
- 126846762: protein mothers against dpp-like [K04676]
- Src64B (126838345): tyrosine-protein kinase Src64B [K05704; EC 2.7.10.2]
- Plc21C (126836260): 1-phosphatidylinositol 4,5-bisphosphate phosphodiesterase classes I and II [K05858; EC 3.1.4.11]
- norpA (126846137): 1-phosphatidylinositol 4,5-bisphosphate phosphodiesterase [K05858; EC 3.1.4.11]
- AdipoR (126834322): adiponectin receptor [K07297]
- 126838518: serine/threonine-protein kinase STK11-like isoform X1 [K07298; EC 2.7.11.1]
- for (126836122): cGMP-dependent protein kinase, isozyme 2 forms cD5/T2 isoform X1 [K07376; EC 2.7.11.12]
- 126846412: cGMP-dependent protein kinase, isozyme 1-like [K07376; EC 2.7.11.12]
- rut (126837253): Ca(2+)/calmodulin-responsive adenylate cyclase isoform X1 [K08041; EC 4.6.1.1]
- Adcy2 (126846651): adenylate cyclase type 2 isoform X1 [K08042; EC 4.6.1.1]
- Ac3 (126844952): adenylate cyclase type 3 [K08043; EC 4.6.1.1]
- 126846110: adenylate cyclase type 5 isoform X1 [K08045; EC 4.6.1.1]
- Adcy8 (126842289): adenylyl cyclase 78C isoform X1 [K08048; EC 4.6.1.1]
- kar (126838651): monocarboxylate transporter 10 [K08187]
- 126833935: signal transducer and activator of transcription 5B-like isoform X1 [K11224]
- 126833203: atrial natriuretic peptide receptor 1 isoform X1 [K12323; EC 4.6.1.2]
- 126841077: atrial natriuretic peptide receptor 1 isoform X1 [K12323; EC 4.6.1.2]
- Nos (126842921): nitric oxide synthase, salivary gland isoform X1 [K13240; EC 1.14.13.39]
- tkv (126837343): bone morphogenetic protein receptor type-1B [K13578; EC 2.7.11.30]
